A KEGG organism pathway
Organism: Eubacterium eligens (Prokaryotes > Bacteria > Clostridia > Lachnospira)
Derived from the reference map by orthology, which does not show that the pathway is active here.

[Reaction sequence 1 (genes listed for only part of it)]
1) Pyruvate => (R)-2-Methylmalate. Reaction R07399. No gene is listed for this step.
2) (R)-2-Methylmalate <=> 2-Methylmaleate. (R)-2-Methylmalate <=> 2-Methylmaleate + H2O (R03896, EC 4.2.1.35). Catalysed by 3-isopropylmalate/(R)-2-methylmalate dehydratase large subunit: EUBELI_01366, EUBELI_01368; 3-isopropylmalate/(R)-2-methylmalate dehydratase small subunit: EUBELI_01367.
3) 2-Methylmaleate <=> D-erythro-3-Methylmalate. 2-Methylmaleate + H2O <=> D-erythro-3-Methylmalate (R03898, EC 4.2.1.35). Catalysed by 3-isopropylmalate/(R)-2-methylmalate dehydratase large subunit: EUBELI_01366, EUBELI_01368; 3-isopropylmalate/(R)-2-methylmalate dehydratase small subunit: EUBELI_01367.
4) D-erythro-3-Methylmalate <=> 2-Oxobutanoate. 2-Oxobutanoate + CO2 + NADH + H+ <=> D-erythro-3-Methylmalate + NAD+ (R00994, EC 1.1.1.85). Catalysed by 3-isopropylmalate dehydrogenase: EUBELI_00761.

[Further reactions]
- Pyruvate => (S)-2-Acetolactate. (S)-2-Acetolactate + CO2 <=> 2 Pyruvate (R00226, EC 2.2.1.6). Catalysed by acetolactate synthase I/II/III large subunit: EUBELI_00763; acetolactate synthase I/III small subunit: EUBELI_01374.

Name of this pathway: C5-Branched dibasic acid metabolism - Eubacterium eligens
KEGG pathway eel00660
Class: Metabolism > Carbohydrate metabolism
